# Solute transport > carrier-mediated transport > DMT superfamily > organic cation transporter (PUP)

Organism: Solanum lycopersicum
Source: MapMan bin assignment (PLAZA 5.0)

Genes assigned to this bin (28):
- Solyc06g035410.2
- LOC101246869 (probable purine permease 4)
- Solyc06g034050.1
- Solyc06g035420.1
- Solyc02g071080.3
- Solyc03g005810.4
- LOC101252698 (purine permease 3-like)
- LOC101247166 (probable purine permease 4)
- Solyc08g077370.4
- LOC101263078 (purine permease 21-like)
- LOC112940048 (probable purine permease 10)
- Solyc02g055500.1
- Solyc06g011610.1
- LOC101261573 (probable purine permease 10)
- LOC101267201 (purine permease 21)
- LOC101258983 (probable purine permease 11)
- Solyc04g074870.3
- LOC101245119 (probable purine permease 4)
- Solyc02g044000.3
- Solyc04g074880.2
- LOC101263374 (purine permease 21-like)
- Solyc07g005660.4
- Solyc12g057100.2
- LOC101246570 (probable purine permease 4)
- LOC101262171 (probable purine permease 10)
- LOC101245097 (probable purine permease 11)
- LOC101247996 (purine permease 3-like)
- Solyc12g057090.1

Identifier: 24.2.1.6
Parent bin: Solute transport > carrier-mediated transport > DMT superfamily
